Organism: Sanguibacter keddieii DSM 10542. Proteins placed by automatic annotation (unreviewed entries).

Member: molybdopterin molybdotransferase (EC 2.10.1.1). Genes: Sked_30560 (D1BCG8)
  adenylyl-molybdopterin + molybdate = Mo-molybdopterin + AMP + H(+) [RHEA:35047]

Pathway: molybdopterin biosynthesis (cofactor biosynthesis) in Sanguibacter keddieii DSM 10542.
